Pathway: Viral life cycle - HIV-1 - Nocardia iowensis
KEGG pathway nie03250
Organism: Nocardia iowensis (Prokaryotes > Bacteria > Actinomycetota > Nocardia)
Genes are placed on KEGG's reference pathway by orthology. The organism may not use every step.
Class: Genetic Information Processing > Information processing in viruses

Genes:
* KV110_00090: peptidylprolyl isomerase [K03767; EC 5.2.1.8]
